Valine, leucine, and isoleucine metabolism in Mycobacterium aromaticivorans JS19b1 JCM 16368
Subsystem of EMBL GEMs Mycobacterium aromaticivorans JS19b1 JCM 16368, a genome-scale metabolic model of Mycobacterium aromaticivorans JS19b1 JCM 16368. It holds 17 reactions and 19 genes.
The model file names no subsystems; reactions are grouped by the subsystem or pathway that their identifiers have in BiGG, VMH, KEGG or MetaCyc, so a group may be only a fragment of its pathway.

1. 3-hydroxyisobutyryl-CoA hydrolase, EC 3.1.2.4
   H2O + (S)-3-Hydroxyisobutyryl-CoA => CoA + H+ + 3-Hydroxy-2-methylpropanoate  (cytosol)
   Genes: WP_036343398.1

2. 3-hydroxyisobutyrate dehydrogenase, EC 1.1.1.35
   NAD+ + 3-Hydroxy-2-methylpropanoate => H+ + NADH + (S)-Methylmalonate semialdehyde  (cytosol)
   Genes: WP_036343564.1

3. Acetolactate synthase, EC 2.2.1.6
   H+ + 2 Pyruvate => (S)-2-Acetolactate + CO2  (cytosol)
   Genes: WP_036344898.1 or (WP_036339188.1 and WP_036339191.1) or (WP_036339188.1 and WP_036341704.1)

4. Acyl CoA dehydrogenase  isobutyryl CoA, EC 1.3.99.2
   O2 + 2 Isobutyryl-CoA => 2 H2O + 2 2-Methylprop-2-enoyl-CoA  (cytosol)
   Genes: WP_036338064.1 or WP_036344245.1

5. Dihydroxy-acid dehydratase (2,3-dihydroxy-3-methylbutanoate), EC 4.2.1.9
   (R)-2,3-Dihydroxy-3-methylbutanoate => 3-Methyl-2-oxobutanoate + H2O  (cytosol)
   Genes: WP_036342651.1 or WP_036343777.1

6. 2-isopropylmalate synthase, EC 2.3.3.13
   3-Methyl-2-oxobutanoate + Acetyl-CoA + H2O => 3-Carboxy-3-hydroxy-4-methylpentanoate + CoA + H+  (cytosol)
   Genes: WP_081844939.1 or WP_081845071.1

7. 2-isopropylmalate hydratase, EC 4.2.1.33
   2-Isopropylmaleate + H2O <=> 3-Carboxy-3-hydroxy-4-methylpentanoate  (cytosol)
   Genes: WP_036339156.1 and WP_036339159.1

8. Valine transaminase, EC 2.6.1.6
   2-Oxoglutarate + L-Valine <=> 3-Methyl-2-oxobutanoate + L-Glutamate  (cytosol)
   Genes: WP_036344639.1 or WP_051660175.1

9. Isoleucine transaminase, EC 2.6.1.42
   2-Oxoglutarate + L-Isoleucine <=> (S)-3-Methyl-2-oxopentanoate + L-Glutamate  (cytosol)
   Genes: WP_036344639.1 or WP_051660175.1

10. Leucine transaminase, EC 2.6.1.67
   2-Oxoglutarate + L-Leucine <=> 4-Methyl-2-oxopentanoate + L-Glutamate  (cytosol)
   Genes: WP_036344639.1 or WP_051660175.1

11. 3-isopropylmalate dehydrogenase, EC 1.1.1.85
   3-Carboxy-2-hydroxy-4-methylpentanoate + NAD+ => 3-Carboxy-4-methyl-2-oxopentanoate + H+ + NADH  (cytosol)
   Genes: WP_036339176.1

12. 2-Oxo-4-methyl-3-carboxypentanoate decarboxylation, EC 1.1.1.85
   3-Carboxy-4-methyl-2-oxopentanoate + H+ => 4-Methyl-2-oxopentanoate + CO2  (cytosol)
   Genes: none (spontaneous)

13. 3-isopropylmalate dehydratase, EC 4.2.1.33
   3-Carboxy-2-hydroxy-4-methylpentanoate <=> 2-Isopropylmaleate + H2O  (cytosol)
   Genes: WP_036339156.1 and WP_036339159.1

14. L-threonine deaminase, EC 4.3.1.19
   L-Threonine => 2-Oxobutanoate + Ammonium  (cytosol)
   Genes: WP_036337734.1

15. 2-aceto-2-hydroxybutanoate synthase, EC 2.2.1.6
   2-Oxobutanoate + H+ + Pyruvate => (S)-2-Aceto-2-hydroxybutanoate + CO2  (cytosol)
   Genes: WP_036344898.1

16. Ketol-acid reductoisomerase (2-Acetolactate), EC 1.1.1.86
   (S)-2-Aceto-2-hydroxybutanoate + H+ + NADPH <=> (R)-2,3-Dihydroxy-3-methylpentanoate + NADP+  (cytosol)
   Genes: WP_036339185.1

17. Dihydroxy-acid dehydratase (2,3-dihydroxy-3-methylpentanoate), EC 4.2.1.9
   (R)-2,3-Dihydroxy-3-methylpentanoate => (S)-3-Methyl-2-oxopentanoate + H2O  (cytosol)
   Genes: WP_036343777.1

Genes: WP_036343398.1, WP_036344898.1, WP_036339188.1, WP_036339191.1, WP_036341704.1, WP_036338064.1, WP_036344245.1, WP_036342651.1, WP_036343777.1, WP_036343564.1, WP_036344639.1, WP_051660175.1, WP_036339176.1, WP_036339156.1, WP_036339159.1, WP_081844939.1, WP_081845071.1, WP_036339185.1, WP_036337734.1